7-cyano-7-deazaguanine biosynthesis in Photobacterium ganghwense

Class: Purine metabolism. Proteins placed by automatic annotation (unreviewed entries).

Member: 6-carboxytetrahydropterin synthase (EC 4.1.2.50). Genes: ABT57_07305 (A0A0J1HFF8)
  7,8-dihydroneopterin 3'-triphosphate + H2O = 6-carboxy-5,6,7,8-tetrahydropterin + triphosphate + acetaldehyde + 2 H(+) [RHEA:27966]
Member: 7-carboxy-7-deazaguanine synthase (EC 4.3.99.3). Genes: queE (ABT57_05315, A0A0J1HGX2)
  6-carboxy-5,6,7,8-tetrahydropterin + H(+) = 7-carboxy-7-carbaguanine + NH4(+) [RHEA:27974]
Member: 7-cyano-7-deazaguanine synthase (EC 6.3.4.20). Genes: queC (ABT57_21720, A0A0J1H0C8)
  7-carboxy-7-carbaguanine + NH4(+) + 2 ATP = 7-cyano-7-carbaguanine + 2 AMP + 2 diphosphate + 2 H(+) [RHEA:27982]
